Organism: Saccharothrix espanaensis DSM 44229. Proteins placed by automatic annotation (unreviewed entries).

Sub-pathway: alpha-ribazole from 5,6-dimethylbenzimidazole
Step 1 of 2: nicotinate-nucleotide--dimethylbenzimidazole phosphoribosyltransferase (EC 2.4.2.21). Genes: cobT (BN6_16050, K0JXG2)
  5,6-dimethylbenzimidazole + nicotinate beta-D-ribonucleotide = alpha-ribazole 5'-phosphate + nicotinate + H(+) [RHEA:11196]

Pathway: alpha-ribazole biosynthesis (nucleoside biosynthesis) in Saccharothrix espanaensis DSM 44229.
